Organism: Alysiella filiformis DSM 16848. Proteins placed by automatic annotation (unreviewed entries).

Sub-pathway: acetyl-CoA from acetate
Step 1 of 2: acetate kinase (EC 2.7.2.1). Genes: ackA (SAMN02746062_00001, A0A286E1E0)
  acetate + ATP = acetyl phosphate + ADP [RHEA:11352]

Pathway: acetyl-CoA biosynthesis (metabolic intermediate biosynthesis) in Alysiella filiformis DSM 16848.
